Pathway: Nicotinate and nicotinamide metabolism - Brevipalpus obovatus
KEGG pathway bobo00760
Organism: Brevipalpus obovatus (Eukaryotes > Animals > other Arthropods > Chelicerates)
The steps and any description are KEGG's general ones. This genome's genes are matched to them by orthology.
Only part of this genome's gene assignments is listed here.
Class: Metabolism > Metabolism of cofactors and vitamins

Reactions
- Deamino-NAD+ => NAD+. ATP + Deamino-NAD+ + L-Glutamine + H2O <=> AMP + Diphosphate + NAD+ + L-Glutamate (R00257, EC 6.3.5.1). Catalysed by NAD+ synthase (glutamine-hydrolysing): Nadsyn (141858204).
- Nicotinate D-ribonucleotide => Nicotinate D-ribonucleoside. Nicotinate D-ribonucleotide + H2O <=> Nicotinate D-ribonucleoside + Orthophosphate (R03346, EC 3.1.3.5). Catalysed by 5'-nucleotidase: 141851234.
- Nicotinamide D-ribonucleotide => Nicotinamide-beta-riboside. Nicotinamide D-ribonucleotide + H2O <=> Nicotinamide-beta-riboside + Orthophosphate (R02323, EC 3.1.3.5). Catalysed by 5'-nucleotidase: 141851234.
